A KEGG organism pathway
Organism: Sorangium sp. So ce836 (Prokaryotes > Bacteria > Myxococcota > Sorangium)
The steps and any description are KEGG's general ones. This genome's genes are matched to them by orthology.
Only part of this genome's gene assignments is listed here.

## Reactions
3-Oxo-OPC8-CoA => OPC6-CoA. OPC6-CoA + Acetyl-CoA <=> CoA + 3-Oxo-OPC8-CoA (R07891, EC 2.3.1.16). Catalysed by acetyl-CoA acyltransferase: fadI (NQZ70_00065), fadA_1 (NQZ70_08903).
3-Oxo-OPC6-CoA => OPC4-CoA. OPC4-CoA + Acetyl-CoA <=> CoA + 3-Oxo-OPC6-CoA (R07895, EC 2.3.1.16). Catalysed by acetyl-CoA acyltransferase: fadI, fadA_1.
3-Oxo-OPC4-CoA => (+)-7-Isojasmonic acid CoA. (+)-7-Isojasmonic acid CoA + Acetyl-CoA <=> CoA + 3-Oxo-OPC4-CoA (R07899, EC 2.3.1.16). Catalysed by acetyl-CoA acyltransferase: fadI, fadA_1.

Name of this pathway: alpha-Linolenic acid metabolism - Sorangium sp. So ce836
KEGG pathway sorg00592
Class: Metabolism > Lipid metabolism
